L-arginine biosynthesis in Geobacter anodireducens

Class: Amino-acid biosynthesis. Proteins placed by automatic annotation (unreviewed entries).

Sub-pathway: N(2)-acetyl-L-ornithine from L-glutamate
Step 1 of 4: amino-acid N-acetyltransferase (EC 2.3.1.1); glutamate N-acetyltransferase (EC 2.3.1.35). Genes: argJ (SE37_04415, A0A0C1U279)
  L-glutamate + acetyl-CoA = N-acetyl-L-glutamate + CoA + H(+) [RHEA:24292]
  N(2)-acetyl-L-ornithine + L-glutamate = N-acetyl-L-glutamate + L-ornithine [RHEA:15349]
Step 2 of 4: acetylglutamate kinase (EC 2.7.2.8). Genes: argB (SE37_13780, A0A0C1TS05)
  N-acetyl-L-glutamate + ATP = N-acetyl-L-glutamyl 5-phosphate + ADP [RHEA:14629]
Step 3 of 4: N-acetyl-gamma-glutamyl-phosphate reductase (EC 1.2.1.38). Genes: argC (SE37_11675, A0A0C1QR43)
  N-acetyl-L-glutamate 5-semialdehyde + phosphate + NADP(+) = N-acetyl-L-glutamyl 5-phosphate + NADPH + H(+) [RHEA:21588]
Step 4 of 4: acetylornithine transaminase (EC 2.6.1.11). Genes: argD (SE37_13775, A0A0C1TW43)
  N(2)-acetyl-L-ornithine + 2-oxoglutarate = N-acetyl-L-glutamate 5-semialdehyde + L-glutamate [RHEA:18049]

Sub-pathway: carbamoyl phosphate from bicarbonate
Step 1 of 1: carbamoyl-phosphate synthase (glutamine-hydrolyzing) (EC 6.3.5.5). Genes: carA (SE37_08715, A0A0C1U4L6)
  hydrogencarbonate + L-glutamine + 2 ATP + H2O = carbamoyl phosphate + L-glutamate + 2 ADP + phosphate + 2 H(+) [RHEA:18633]
  L-glutamine + H2O = L-glutamate + NH4(+) [RHEA:15889]
Step 1 of 1: carbamoyl-phosphate synthase (glutamine-hydrolyzing) (EC 6.3.5.5); carbamoyl-phosphate synthase (ammonia) (EC 6.3.4.16). Genes: carB (SE37_07320, A0A0C1QPC8), carB (SE37_08700, A0A0C1QPW1)
  hydrogencarbonate + L-glutamine + 2 ATP + H2O = carbamoyl phosphate + L-glutamate + 2 ADP + phosphate + 2 H(+) [RHEA:18633]
  hydrogencarbonate + NH4(+) + 2 ATP = carbamoyl phosphate + 2 ADP + phosphate + 2 H(+) [RHEA:18029]

Sub-pathway: L-arginine from L-ornithine and carbamoyl phosphate
Step 2 of 3: argininosuccinate synthase (EC 6.3.4.5). Genes: argG (SE37_13765, A0A0C1QZI5)
  L-citrulline + L-aspartate + ATP = 2-(N(omega)-L-arginino)succinate + AMP + diphosphate + H(+) [RHEA:10932]
Step 3 of 3: argininosuccinate lyase (EC 4.3.2.1). Genes: argH (SE37_13750, A0A0C1TW41)
  2-(N(omega)-L-arginino)succinate = fumarate + L-arginine [RHEA:24020]
